EMBL GEMs Acidipropionibacterium thoenii DSM 20276: Alternate Carbon Metabolism
Organism: Acidipropionibacterium thoenii DSM 20276
89 reactions and 64 genes.
The model file names no subsystems; reactions are grouped by the subsystem or pathway that their identifiers have in BiGG, VMH, KEGG or MetaCyc, so a group may be only a fragment of its pathway.

1. 5-dehydro-D-gluconate reductase (5DGLCNR), EC 1.1.1.69
   5-Dehydro-D-gluconate + H+ + NADPH <-> D-Gluconate + NADP+  (cytosol)
   Genes: WP_051232818.1

2. Gluconokinase (GNK), EC 2.7.1.12
   ATP + D-Gluconate -> 6-Phospho-D-gluconate + ADP + H+  (cytosol)
   Genes: WP_036925924.1

3. Arbutin 6-phosphate glucohydrolase (AB6PGH), EC 3.2.1.86
   Arbutin 6-phosphate + H2O -> D-Glucose 6-phosphate + Hydroquinone  (cytosol)
   Genes: WP_027587224.1

4. Phosphoglucomutase (PGMT), EC 5.4.2.5
   D-Glucose 1-phosphate <-> D-Glucose 6-phosphate  (cytosol)
   Genes: WP_027586453.1 or WP_027587125.1 or WP_051232128.1

5. Alpha,alpha-trehalose-phosphate synthase (UDP-forming) (TRE6PS), EC 2.4.1.15
   D-Glucose 6-phosphate + UDPglucose -> H+ + Alpha,alpha'-Trehalose 6-phosphate + UDP  (cytosol)
   Genes: WP_027587621.1

6. Trehalose-phosphatase (TRE6PP), EC 3.1.3.12
   H2O + Alpha,alpha'-Trehalose 6-phosphate -> Phosphate + Trehalose  (cytosol)
   Genes: WP_051232801.1

7. Maltose trehalose isomerase (MTI), EC 5.4.99.16
   Trehalose <-> Maltose  (cytosol)

8. Amylomaltase (maltotriose) (AMALT1), EC 2.4.1.25
   Maltose + Maltotriose -> D-Glucose + Maltotetraose  (cytosol)
   Genes: WP_027587978.1

9. Amylomaltase (maltotetraose) (AMALT2), EC 2.4.1.25
   Maltose + Maltotetraose -> D-Glucose + Maltopentaose  (cytosol)
   Genes: WP_027587978.1

10. Amylomaltase (maltopentaose) (AMALT3), EC 2.4.1.25
   Maltose + Maltopentaose -> D-Glucose + Maltohexaose  (cytosol)
   Genes: WP_027587978.1

11. Amylomaltase (maltohexaose) (AMALT4), EC 2.4.1.25
   Maltose + Maltohexaose -> D-Glucose + Maltoheptaose  (cytosol)
   Genes: WP_027587978.1

12. Maltodextrin glucosidase (maltoheptaose) (MLTG5), EC 3.2.1.20
   H2O + Maltoheptaose -> D-Glucose + Maltohexaose  (cytosol)
   Genes: WP_051232133.1

13. Maltodextrin glucosidase (maltohexaose) (MLTG4), EC 3.2.1.20
   H2O + Maltohexaose -> D-Glucose + Maltopentaose  (cytosol)
   Genes: WP_051232133.1

14. Maltodextrin glucosidase (maltopentaose) (MLTG3), EC 3.2.1.74
   H2O + Maltopentaose -> D-Glucose + Maltotetraose  (cytosol)
   Genes: WP_051232133.1

15. Maltodextrin glucosidase (maltotetraose) (MLTG2)
   H2O + Maltotetraose -> D-Glucose + Maltotriose  (cytosol)
   Genes: WP_027587474.1 or WP_051232133.1

16. Maltodextrin glucosidase (maltotriose) (MLTG1), EC 3.2.1.20
   H2O + Maltotriose -> D-Glucose + Maltose  (cytosol)
   Genes: WP_027587474.1 or WP_051232133.1

17. Maltooligosyltrehalose synthase (maltotetraose) (MOTS1)
   Maltotetraose -> Maltosyltrehalose  (cytosol)

18. Maltooligosyltrehalose trehalohydrolase (maltosyltrehalose) (MOTH1)
   H2O + Maltosyltrehalose -> Maltose + Trehalose  (cytosol)
   Genes: WP_036925184.1

19. Maltooligosyltrehalose synthase (maltopentaose) (MOTS2)
   Maltopentaose -> Maltotriosyltrehalose  (cytosol)

20. Maltooligosyltrehalose trehalohydrolase (maltotriosyltrehalose) (MOTH2)
   H2O + Maltotriosyltrehalose -> Maltotriose + Trehalose  (cytosol)
   Genes: WP_036925184.1

21. Maltooligosyltrehalose synthase (maltohexaose) (MOTS3)
   Maltohexaose -> Maltotetraosyltrehalose  (cytosol)

22. Maltooligosyltrehalose trehalohydrolase (maltotetraosyltrehalose) (MOTH3)
   H2O + Maltotetraosyltrehalose -> Maltotetraose + Trehalose  (cytosol)
   Genes: WP_036925184.1

23. Maltooligosyltrehalose synthase (maltoheptaose) (MOTS4)
   Maltoheptaose -> Maltopentaosyltrehalose  (cytosol)

24. Maltooligosyltrehalose trehalohydrolase (maltopentaosyltrehalose) (MOTH4)
   H2O + Maltopentaosyltrehalose -> Maltopentaose + Trehalose  (cytosol)
   Genes: WP_036925184.1

25. N-acetylmuramate 6-phosphate hydrolase (ACM6PH), EC 4.2.1.126
   N-acetylmuramate 6-phosphate + H2O -> N-Acetyl-D-glucosamine 6-phosphate + D-Lactate  (cytosol)
   Genes: WP_084648208.1

26. N-acetylglucosamine-6-phosphate deacetylase (AGDC), EC 3.5.1.25
   N-Acetyl-D-glucosamine 6-phosphate + H2O -> Acetate + D-Glucosamine 6-phosphate  (cytosol)
   Genes: WP_027586624.1

27. Glucosamine-6-phosphate deaminase (G6PDA), EC 3.5.99.6
   D-Glucosamine 6-phosphate + H2O -> D-Fructose 6-phosphate + Ammonium  (cytosol)
   Genes: WP_027586617.1

28. D-fructose 6-phosphate phosphatase (F6PP)
   D-Fructose 6-phosphate + H2O -> D-Fructose + Phosphate  (cytosol)
   Genes: WP_027586377.1 or WP_084648261.1

29. Hexokinase (D-fructose:ATP) (HEX7), EC 2.7.1.4
   ATP + D-Fructose -> ADP + D-Fructose 6-phosphate + H+  (cytosol)
   Genes: WP_027587382.1

30. Mannose-6-phosphate isomerase (MAN6PI), EC 5.3.1.8
   D-Mannose 6-phosphate <-> D-Fructose 6-phosphate  (cytosol)
   Genes: WP_027586403.1 or WP_027587969.1

31. Sorbitol-6-phosphate dehydrogenase (SBTPD), EC 1.1.1.140
   NAD+ + D-Sorbitol 6-phosphate <-> D-Fructose 6-phosphate + H+ + NADH  (cytosol)
   Genes: WP_084648346.1

32. N-acetylmannosamine 6-phosphate epimerase (AMANAPEr), EC 5.1.3.9
   N-Acetyl-D-mannosamine 6-phosphate <-> N-Acetyl-D-glucosamine 6-phosphate  (cytosol)

33. Alcohol dehydrogenase (methanol) (ALCD1), EC 1.1.1.244
   Methanol + NAD+ <-> Formaldehyde + H+ + NADH  (cytosol)
   Genes: WP_027586981.1

34. Alcohol dehydrogenase (glycerol) (ALCD19), EC 1.1.1.72
   D-Glyceraldehyde + H+ + NADH <-> Glycerol + NAD+  (cytosol)
   Genes: WP_027586804.1

35. Glycerol kinase (GLYK), EC 2.7.1.30
   ATP + Glycerol -> ADP + Glycerol 3-phosphate + H+  (cytosol)
   Genes: WP_027586325.1

36. Glycerol-3-phosphate dehydrogenase (NADP) (G3PD2), EC 1.1.1.94
   Glycerol 3-phosphate + NADP+ <-> Dihydroxyacetone phosphate + H+ + NADPH  (cytosol)
   Genes: WP_027586372.1

37. Tagatose-bisphosphate aldolase (TGBPA), EC 4.1.2.40
   D-Tagatose 1,6-biphosphate <-> Dihydroxyacetone phosphate + Glyceraldehyde 3-phosphate  (cytosol)

38. Glycerol-3-phosphatase (G3PT), EC 3.1.3.21
   Glycerol 3-phosphate + H2O -> Glycerol + Phosphate  (cytosol)
   Genes: WP_027586377.1 or WP_051232128.1 or WP_084648261.1

39. Alcohol dehydrogenase (butanol) (ALCD4), EC 1.1.1, 1.1.1.-
   NAD+ + Butanol <-> Butanal + H+ + NADH  (cytosol)
   Genes: WP_027586981.1

40. Aldehyde dehydrogenase (propanal, NADP) (ALDD3y)
   H2O + NADP+ + Propanal -> 2 H+ + NADPH + Propionate (n-C3:0)  (cytosol)
   Genes: WP_027587405.1

41. Acetate-CoA ligase (ADP-forming) (ACCOAL), EC 6.2.1.13
   ATP + CoA + Propionate (n-C3:0) -> ADP + Phosphate + Propanoyl-CoA  (cytosol)
   Genes: WP_027587211.1 or WP_027587212.1

42. Pyruvate synthase (POR3b)
   2-Oxobutanoate + CoA + Ferredoxin (oxidized form 4:2) <-> CO2 + H+ + Propanoyl-CoA + Ferredoxin (reduced form 4:2)  (cytosol)

43. Propanoyl-CoA: succinate CoA-transferase (PPCSCT), EC 2.8.3.1
   Propanoyl-CoA + Succinate -> Propionate (n-C3:0) + Succinyl-CoA  (cytosol)
   Genes: WP_027586511.1

44. Methylmalonyl-CoA mutase (MMM2), EC 5.4.99.2
   Succinyl-CoA -> (R)-Methylmalonyl-CoA  (cytosol)
   Genes: WP_027588087.1 and WP_027588088.1

45. Methylmalonyl-CoA epimerase (MME), EC 5.1.99.1
   (R)-Methylmalonyl-CoA <-> (S)-Methylmalonyl-CoA  (cytosol)
   Genes: WP_027587123.1

46. N-acetyl-D-mannosamine kinase (AMANK), EC 2.7.1.60
   N-Acetyl-D-mannosamine + ATP -> N-Acetyl-D-mannosamine 6-phosphate + ADP + H+  (cytosol)

47. L-fucose isomerase (ARABDI), EC 5.3.1.3
   D Arabinose <-> D-Ribulose  (cytosol)

48. L-arabinose isomerase (ARAI), EC 5.3.1.4
   L-Arabinose <-> L-Ribulose  (cytosol)

49. L-ribulokinase (L-ribulose) (RBK_L1), EC 2.7.1.16
   ATP + L-Ribulose -> ADP + H+ + L-Ribulose 5-phosphate  (cytosol)
   Genes: WP_027588111.1 or WP_036925725.1

50. L-ribulose-phosphate 4-epimerase (RBP4E), EC 5.1.3.4
   L-Ribulose 5-phosphate <-> D-Xylulose 5-phosphate  (cytosol)
   Genes: WP_084648525.1

51. Arginine deiminase (ARGDr), EC 3.5.3.6
   L-Arginine + H2O -> L-Citrulline + Ammonium  (cytosol)
   Genes: WP_027587957.1

52. 6-phospho-beta-glucosidase (BGLA1)
   H2O + 6pgg c -> D-Glucose 6-phosphate + D-Glucose  (cytosol)
   Genes: WP_027587224.1

53. 3,5-cyclic-nucleotide phosphodiesterase (CDGUNPD)
   H2O + Cyclic diguanosine monophosphate -> H+ + 5-Phosphoguanylyl(3->5)guanosine  (cytosol)
   Genes: WP_027586519.1 or WP_027587373.1

54. Diacetylchitobiose-6-phosphate hydrolase (DC6PH)
   Diacetylchitobiose-6-phosphate + H2O -> N-Acetyl-D-glucosamine + N-Acetyl-D-glucosamine 6-phosphate  (cytosol)

55. Deoxyribokinase (DRBK), EC 2.7.1.15
   ATP + Deoxyribose -> 2-Deoxy-D-ribose 5-phosphate + ADP + H+  (cytosol)
   Genes: WP_051232723.1

56. Deoxyribose-phosphate aldolase (DRPA), EC 4.1.2.4
   2-Deoxy-D-ribose 5-phosphate -> Acetaldehyde + Glyceraldehyde 3-phosphate  (cytosol)
   Genes: WP_036924669.1

57. Aldehyde dehydrogenase (acetaldehyde, NAD) (ALDD2x), EC 1.2.1.5
   Acetaldehyde + H2O + NAD+ -> Acetate + 2 H+ + NADH  (cytosol)
   Genes: WP_027587405.1

58. Aldehyde dehydrogenase (acetaldehyde, NADP) (ALDD2y), EC 1.2.1.5
   Acetaldehyde + H2O + NADP+ -> Acetate + 2 H+ + NADPH  (cytosol)
   Genes: WP_027587405.1

59. Phosphopentomutase 2 (deoxyribose) (PPM2), EC 5.4.2.7
   2-Deoxy-D-ribose 1-phosphate <-> 2-Deoxy-D-ribose 5-phosphate  (cytosol)

60. Fatty acid oxidation (Butanoyl-CoA ) (FAO4)
   Butanoyl-CoA + FAD + H2O + NAD+ -> Acetoacetyl-CoA + FADH2 + H+ + NADH  (cytosol)

61. Beta-fructofuranosidase (FFSD), EC 3.2.1.26
   H2O + Sucrose 6-phosphate -> D-Fructose + D-Glucose 6-phosphate  (cytosol)
   Genes: WP_027587386.1 or WP_051232663.1

62. Fructose-1-phosphate kinase (FRUK), EC 2.7.1.56
   ATP + D-Fructose 1-phosphate -> ADP + D-Fructose 1,6-bisphosphate + H+  (cytosol)
   Genes: WP_051232418.1

63. A-galactosidase (melibiose) (GALS3), EC 3.2.1.22
   H2O + Melibiose -> D-Galactose + D-Glucose  (cytosol)
   Genes: WP_051232133.1 or WP_084648362.1

64. Galactokinase (GALKr), EC 2.7.1.6
   ATP + D-Galactose <-> ADP + Alpha-D-Galactose 1-phosphate + H+  (cytosol)
   Genes: WP_027587796.1 or WP_036925055.1

65. UDPglucose--hexose-1-phosphate uridylyltransferase (UGLT), EC 2.7.7.12
   Alpha-D-Galactose 1-phosphate + UDPglucose <-> D-Glucose 1-phosphate + UDPgalactose  (cytosol)

66. UDPglucose 4-epimerase (UDPG4E), EC 5.1.3.2
   UDPglucose <-> UDPgalactose  (cytosol)
   Genes: WP_013160161.1 or WP_027586442.1 or WP_027586747.1

67. Galactitol-1-phosphate dehydrogenase (GLTPD), EC 1.1.1.251, 1.1.1.
   Galactitol 1-phosphate + NAD+ <-> H+ + NADH + D-Tagatose 6-phosphate  (cytosol)

68. Phosphofructokinase (PFK_2), EC 2.7.1.56
   ATP + D-Tagatose 6-phosphate -> ADP + H+ + D-Tagatose 1,6-biphosphate  (cytosol)
   Genes: WP_027586456.1 or WP_051232661.1

69. Hydroxypyruvate reductase (NADH) (HPYRRx), EC 1.1.1.81
   H+ + Hydroxypyruvate + NADH -> (R)-Glycerate + NAD+  (cytosol)
   Genes: WP_027587397.1 or WP_027587509.1

70. Tartronate semialdehyde reductase (TRSARr), EC 1.1.1.60
   2-Hydroxy-3-oxopropanoate + H+ + NADH <-> (R)-Glycerate + NAD+  (cytosol)
   Genes: WP_027587502.1

71. Hydroxypyruvate reductase (NADPH) (HPYRRy), EC 1.1.1.81
   H+ + Hydroxypyruvate + NADPH -> (R)-Glycerate + NADP+  (cytosol)
   Genes: WP_027587397.1 or WP_027587509.1

72. B-galactosidase (LACZ), EC 3.2.1.23
   H2O + Lactose -> D-Galactose + D-Glucose  (cytosol)
   Genes: WP_027587441.1

73. Lactaldehyde dehydrogenase (LCADi), EC 1.2.1.22
   H2O + L-Lactaldehyde + NAD+ -> 2 H+ + L-Lactate + NADH  (cytosol)
   Genes: WP_027586804.1 or WP_027587405.1

74. Lacaldehyde reductase (S-propane-1,2-diol forming) (LCARS), EC 1.1.1.77
   H+ + L-Lactaldehyde + NADH <-> (S)-Propane-1,2-diol + NAD+  (cytosol)
   Genes: WP_027586981.1

75. 2-methylcitrate dehydratase (MCITD), EC 4.2.1.79
   2-Methylcitrate -> Cis-2-Methylaconitate + H2O  (cytosol)

76. 2-methylisocitrate dehydratase (MICITDr), EC 4.2.1.99
   Cis-2-Methylaconitate + H2O <-> Methylisocitrate  (cytosol)
   Genes: WP_027586699.1

77. Phosphoglycolate phosphatase (PGLYCP), EC 3.1.3.18
   2-Phosphoglycolate + H2O -> Glycolate + Phosphate  (cytosol)
   Genes: WP_051233037.1 or WP_084648219.1

78. Glycolate oxidase (GLYCTO2)
   Glycolate + Ubiquinone-8 -> Glyoxylate + Ubiquinol-8  (cytosol)
   Genes: WP_027587269.1

79. Glycolate oxidase (GLYCTO3)
   Glycolate + Menaquinone 8 -> Glyoxylate + Menaquinol 8  (cytosol)
   Genes: WP_027587269.1

80. Glycolate oxidase (GLYCTO4)
   2-Demethylmenaquinone 8 + Glycolate -> 2-Demethylmenaquinol 8 + Glyoxylate  (cytosol)
   Genes: WP_027587269.1

81. Phosphomannomutase (PMANM), EC 5.4.2.8
   D-Mannose 1-phosphate <-> D-Mannose 6-phosphate  (cytosol)
   Genes: WP_027586453.1 or WP_027587895.1 or WP_027587950.1 or WP_036924071.1

82. Mannose 6-phosphate phosphatase (MN6PP)
   H2O + D-Mannose 6-phosphate -> D-Mannose + Phosphate  (cytosol)
   Genes: WP_027586377.1 or WP_027587276.1 or WP_084648261.1

83. Hexokinase (D-mannose:ATP) (HEX4), EC 2.7.1.7
   ATP + D-Mannose -> ADP + H+ + D-Mannose 6-phosphate  (cytosol)

84. Phosphopentomutase (PPM), EC 5.4.2, 5.4.2.2, 5.4.2.7
   Alpha-D-Ribose 1-phosphate <-> Alpha-D-Ribose 5-phosphate  (cytosol)
   Genes: WP_027586453.1

85. Ribose 5-phosphate phosphatase (R5PP)
   H2O + Alpha-D-Ribose 5-phosphate -> Phosphate + D-Ribose  (cytosol)
   Genes: WP_027586377.1 or WP_084648261.1

86. Ribokinase (RBK), EC 2.7.1.15
   ATP + D-Ribose -> ADP + H+ + Alpha-D-Ribose 5-phosphate  (cytosol)
   Genes: WP_027587045.1 or WP_051232723.1

87. Sucrose hydrolyzing enzyme (SUCR), EC 3.2.1.48
   H2O + Sucrose -> D-Fructose + D-Glucose  (cytosol)
   Genes: WP_051232663.1

88. Xylose isomerase (XYLI1), EC 5.3.1.5
   D-Xylose <-> D-Xylulose  (cytosol)

89. Xylulokinase (XYLK), EC 2.7.1.17
   ATP + D-Xylulose -> ADP + H+ + D-Xylulose 5-phosphate  (cytosol)
   Genes: WP_027588111.1